Organism: Zoysia japonica ssp. nagirizaki
Source: MapMan bin assignment (PLAZA 5.0)

Component (5):
Zjn_sc00045.1.g00680.1.sm.mkhc, Zjn_sc00081.1.g00850.1.sm.mkhc, Zjn_sc00138.1.g00440.1.sm.mkhc, Zjn_sc00069.1.g02790.1.sm.mkhc, Zjn_sc00008.1.g06540.1.sm.mkhc

Associated component SAP18 (2):
Zjn_sc00037.1.g05800.1.sm.mkhc Zjn_sc00152.1.g00780.1.sm.mkhc

Associated component SAP30 (2):
Zjn_sc00042.1.g00130.1.am.mkhc, Zjn_sc00116.1.g00420.1.am.mkhc

MapMan bin: Chromatin organisation > post-translational histone modification > histone deacetylation > HD1 histone deacetylase family > class-I histone deacetylase activities > SNL-HDA19 histone deacetylase complex
Identifier: 12.3.2.1.1.2
Parent bin: Chromatin organisation > post-translational histone modification > histone deacetylation > HD1 histone deacetylase family > class-I histone deacetylase activities
Child terms with annotated genes: Chromatin organisation > post-translational histone modification > histone deacetylation > HD1 histone deacetylase family > class-I histone deacetylase activities > SNL-HDA19 histone deacetylase complex > deacetylase component HDA19 (5); Chromatin organisation > post-translational histone modification > histone deacetylation > HD1 histone deacetylase family > class-I histone deacetylase activities > SNL-HDA19 histone deacetylase complex > associated component SAP18 (2); Chromatin organisation > post-translational histone modification > histone deacetylation > HD1 histone deacetylase family > class-I histone deacetylase activities > SNL-HDA19 histone deacetylase complex > associated component SAP30 (2)
